Organism: Rattus norvegicus (translated from human by orthology)
Evidence: text mining, prediction, high-throughput screens or automatic expansion of pathway diagrams; not curated as such by hand

Text-mined or predicted regulation:
Transcription factors without a cited paper, each regulates transcription of [this gene product]: A0A8I5ZMQ8 [ENCODE-proximal, PAZAR, DoRothEA confidence D]; A0A8I6APA0, A6HB98, A6JXS1, Arnt, Bmal1, Cux1, Etv6, Ncoa2, Ncoa3, Nr5a2, Tead4, Terf2, Tfap2a, Zkscan1 [ReMap, DoRothEA confidence D]; Egr1, Ets1, Fos, Hnf4a, Runx1, Spi1 [PAZAR, DoRothEA confidence D]; Ep300 [ENCODE-distal]; Gata3, Tfap2c [PAZAR, ReMap, DoRothEA confidence B]; Myc [ENCODE-proximal]

Target: Brip1
Identifier: A0A0G2K475